# 29 > 4 > 2

Organism: Solanum tuberosum
Source: MapMan bin assignment (Mercator4 v7, UniTato)

29 > 4 > 2 > 2 (1):
- Soltu.DM.01G032080

29 > 4 > 2 > 3 (2):
Soltu.DM.01G007500, Soltu.DM.03G019980

29 > 4 > 2 > 1 (3):
Soltu.DM.02G024190, Soltu.DM.06G020050, Soltu.DM.11G011390

Identifier: 29.4.2
Parent bin: Plant organogenesis > vascular system formation
Child terms with annotated genes: 29 > 4 > 2 > 2 (1); 29 > 4 > 2 > 3 (2); 29 > 4 > 2 > 1 (3)
